One subsystem of AGORA2 Morganella morganii FDAARGOS 172, a genome-scale metabolic model of Morganella morganii FDAARGOS 172, version 2.01: 6 reactions and 6 genes.
Reactions are grouped by the subsystem they have in other AGORA2 strains.

1. N-acetylglutamate synthase, EC 2.3.1.1
   Acetyl-CoA + L-glutamate => N-acetyl-L-glutamate(2-) + CoA + H+  (cytoplasm)
   Genes: Morganella_morganii_FDAARGOS_172__.RAST.CDS.3827

2. Acetylornithine deacetylase, reversible, EC 3.5.1.14, 3.5.1.16
   N(2)-acetyl-L-ornithine + H2O <=> Acetate + Ornithine  (cytoplasm)
   Genes: Morganella_morganii_FDAARGOS_172__.RAST.CDS.3438

3. ornithine carbamoyltransferase, EC 2.1.3.3
   Carbamoyl phosphate + Ornithine <=> L-citrulline + H+ + phosphate  (cytoplasm)
   Genes: Morganella_morganii_FDAARGOS_172__.RAST.CDS.2967

4. Ornithine Decarboxylase, EC 4.1.1.17
   H+ + Ornithine => CO2 + Putrescine  (cytoplasm)
   Genes: Morganella_morganii_FDAARGOS_172__.RAST.CDS.2183 or Morganella_morganii_FDAARGOS_172__.RAST.CDS.668

5. N-acetyl-g-glutamyl-phosphate reductase, EC 1.2.1.38
   2-acetamido-5-oxopentanoate + NADP+ + phosphate <=> N-acetyl-L-gamma-glutamyl phosphate(3-) + H+ + NADPH  (cytoplasm)
   Genes: Morganella_morganii_FDAARGOS_172__.RAST.CDS.3439

6. L-Glutamate 5-Semialdehyde Dehydratase (Spontaneous)
   L-Glutamate 5-semialdehyde => 1-Pyrroline-5-carboxylate + H2O + H+  (cytoplasm)

Subsystem: Urea cycle